# ABC transporters - Vreelandella piezotolerans
KEGG pathway hpiz02010
Organism: Vreelandella piezotolerans (Prokaryotes > Bacteria > other Gammaproteobacteria > Vreelandella)
Genes are placed on KEGG's reference pathway by orthology. The organism may not use every step.
Class: Environmental Information Processing > Membrane transport

The ATP-binding cassette (ABC) transporters form one of the largest known protein families, and are widespread in bacteria, archaea, and eukaryotes. They couple ATP hydrolysis to active transport of a wide variety of substrates such as ions, sugars, lipids, sterols, peptides, proteins, and drugs. The structure of a prokaryotic ABC transporter usually consists of three components; typically two integral membrane proteins each having six transmembrane segments, two peripheral proteins that bind and hydrolyze ATP, and a periplasmic (or lipoprotein) substrate-binding protein. Many of the genes for the three components form operons as in fact observed in many bacterial and archaeal genomes. On the other hand, in a typical eukaryotic ABC transporter, the membrane spanning protein and the ATP-binding protein are fused, forming a multi-domain protein with the membrane-spanning domain (MSD) and the nucleotide-binding domain (NBD).

Interactions and regulation (reference wiring, genes placed by orthology):
Key: -> activation, -| inhibition, => induced expression, =| repressed expression, --- binding, -+- dissociation, ..> indirect effect, -/- lost interaction, ... state change.
Sulfate/Thiosulfate is linked to the complex of cysA + cysW + cysT + GYM47_06080 [cysP] (relation type not given)
Orthophosphate is linked to the complex of pstB/GYM47_06425 [pstB] + pstA + pstC/GYM47_17370 [pstC] + GYM47_17365 [pstS]/GYM47_06410 [pstS] (relation type not given)
Tungstate is linked to the complex of GYM47_11140 [tupC] + GYM47_11135 [tupB] + GYM47_11145 [tupA] (relation type not given)
Nitrate/Nitrite/Cyanate is linked to the complex of GYM47_04990 [nrtC] + ntrB + GYM47_05000 [nrtA] (relation type not given)
L-Glutamine is linked to the complex of GYM47_18085 [glnQ] + GYM47_18090 [glnP] + GYM47_18095 [glnH] (relation type not given)
Orthophosphoric monoester is linked to the complex of phnC + phnE + phnD (relation type not given)
Capsular polysaccharide is linked to the complex of GYM47_11445 [kpsM] + GYM47_11425 [kpsT] + GYM47_11440 [kpsE] (relation type not given)
4-Amino-5-hydroxymethyl-2-methylpyrimidine/N-Formyl-4-amino-5-aminomethyl-2-methylpyrimidine is linked to GYM47_08470 [thiY] (relation type not given)
Fe3+ is linked to the complex of GYM47_14565 [afuC]/GYM47_15310 [afuC] + GYM47_14560 [afuB]/GYM47_15305 [afuB] + GYM47_14570 [afuA]/GYM47_15300 [afuA]/GYM47_16205 [afuA] (relation type not given)
Molybdate is linked to the complex of GYM47_13795 [modC] + modB + modA (relation type not given)
L-Amino acid is linked to the complex of GYM47_16715 [aapP] + GYM47_16710 [aapM] + GYM47_16705 [aapQ] + GYM47_16695 [aapJ]/GYM47_16700 [aapJ] (relation type not given)
Lipoprotein is linked to the complex of GYM47_10475 [lolD] + GYM47_10480 [lolC_E_F] (relation type not given)
Putrescine is linked to the complex of GYM47_05975 [potI] + potA + GYM47_05960 [potF] + GYM47_05970 [potH] (relation type not given)
L-Arginine/L-Ornithine is linked to the complex of GYM47_12195 [aotP] + GYM47_12200 [aotQ] + GYM47_12205 [aotM] + GYM47_12210 [aotJ]/GYM47_12215 [aotJ] (relation type not given)
S-Methyl-L-cysteine is linked to the complex of GYM47_15055 [yxeO] + GYM47_15060 [yxeN] + GYM47_15065 [yxeM] (relation type not given)
Lipopolysaccharide is linked to the complex of lptB + lptG + lptF (relation type not given)
Heme is linked to the complex of ccmA + ccmB + GYM47_03735 [ccmC] (relation type not given)
Maltose/Maltodextrin is linked to the complex of ugpC/GYM47_05190 [msmX] + malG + malF + malE (relation type not given)
Betaine/Choline/L-Proline is linked to the complex of GYM47_13175 [proV] + GYM47_13180 [proW] + GYM47_12145 [proX]/GYM47_13185 [proX]/GYM47_09740 [proX] (relation type not given)
Betaine/Choline/L-Proline is linked to the complex of GYM47_08225 [opuA] + GYM47_08220 [opuBD]/GYM47_08230 [opuBD] + GYM47_08215 [opuC] (relation type not given)
Galactose oligosaccharide/Cyclomaltodextrin/Maltodextrin is linked to ugpC/GYM47_05190 [msmX] (relation type not given)
L-Valine/L-Leucine/L-Isoleucine is linked to the complex of GYM47_16230 [livF]/GYM47_00825 [livF]/GYM47_10035 [livF] + GYM47_16235 [livG]/GYM47_00830 [livG]/GYM47_10040 [livG] + GYM47_00815 [livM]/GYM47_10020 [livM] + GYM47_16245 [livH]/GYM47_00820 [livH]/GYM47_10025 [livH] + GYM47_16250 [livK] group (GYM47_16250 [livK], GYM47_00810 [livK], GYM47_06555 [livK], GYM47_10030 [livK]) (relation type not given)
Melibiose/Raffinose/Isomaltotriose is linked to GYM47_05190 [msmX] (relation type not given)
Mannitol/D-Sorbitol is linked to the complex of ugpC/GYM47_05190 [msmX] + GYM47_04945 [smoG] + GYM47_04940 [smoF] + GYM47_04935 [smoE] (relation type not given)
D-Methionine is linked to the complex of GYM47_07770 [metN] + GYM47_07765 [metI] + GYM47_07760 [metQ] (relation type not given)
Urea is linked to the complex of urtE + urtD + urtC + urtB + urtA (relation type not given)
Sucrose/Maltose/alpha,alpha-Trehalose is linked to GYM47_05190 [msmX] (relation type not given)
alpha,alpha-Trehalose/Maltose is linked to the complex of ugpC + GYM47_06870 [thuG] + GYM47_06875 [thuF] + GYM47_04440 [thuE]/GYM47_06880 [thuE] (relation type not given)
Cellobiose is linked to GYM47_05190 [msmX] (relation type not given)
alpha-1,5-L-Arabinobiose/alpha-1,5-L-Arabinotriose/alpha-1,5-L-Arabinotetraose is linked to GYM47_05190 [msmX] (relation type not given)
Chitobiose is linked to GYM47_05190 [msmX] (relation type not given)
Phospholipid is linked to the complex of GYM47_08265 [mlaF]/GYM47_10715 [mlaF] + mlaE/GYM47_08270 [mlaE] + GYM47_10700 [mlaC] + mlaD/GYM47_08260 [mlaD] + GYM47_10695 [mlaB] (relation type not given)
Coelichelin/Fe-enterobactin is linked to the complex of GYM47_13115 [fagD] + GYM47_13110 [fepD] + GYM47_13100 [fepC] + GYM47_13105 [fepG] (relation type not given)
Fe(III)hydroxamate is linked to the complex of GYM47_16800 [fhuD] + fhuB + GYM47_04125 [fhuC] (relation type not given)
D-Glucose/D-Mannose is linked to the complex of GYM47_05190 [msmX] + GYM47_05185 [gtsC] + GYM47_05180 [gtsB] + GYM47_05175 [gtsA] (relation type not given)
Zinc cation is linked to the complex of GYM47_03490 [znuC] + GYM47_03495 [znuB] + GYM47_03485 [znuA]/GYM47_03520 [znuA] (relation type not given)
sn-Glycerol 3-phosphate is linked to the complex of GYM47_15230 [ugpC]/GYM47_01245 [ugpC] + ugpE/GYM47_15245 [ugpE] + ugpA/GYM47_15240 [ugpA] + ugpB/GYM47_15235 [ugpB] (relation type not given)
Glycerol is linked to the complex of GYM47_09765 [glpS] + GYM47_09780 [glpQ] + GYM47_09775 [glpP] + GYM47_09790 [glpV] + GYM47_09770 [glpT] (relation type not given)

Genes:
GYM47_06080: sulfate ABC transporter substrate-binding protein [K02048]
cysT (GYM47_06075): sulfate ABC transporter permease subunit CysT [K02046]
cysW (GYM47_06070): sulfate ABC transporter permease subunit CysW [K02047]
cysA (GYM47_06065): sulfate ABC transporter ATP-binding protein [K02045; EC 7.3.2.3]
GYM47_11145: solute-binding protein [K05772]
GYM47_11135: ABC transporter permease subunit [K05773]
GYM47_11140: ATP-binding cassette domain-containing protein [K06857; EC 7.3.2.6]
GYM47_05000: ABC transporter substrate-binding protein [K15576]
ntrB (GYM47_04995): nitrate ABC transporter permease [K15577]
GYM47_04990: ABC transporter ATP-binding protein [K15578; EC 7.3.2.4]
GYM47_08470: ABC transporter substrate-binding protein [K15598]
modA (GYM47_13805): molybdate ABC transporter substrate-binding protein [K02020]
modB (GYM47_13800): molybdate ABC transporter permease subunit [K02018]
GYM47_13795: ABC transporter ATP-binding protein [K02017; EC 7.3.2.5]
GYM47_14570: Fe(3+) ABC transporter substrate-binding protein [K02012]
GYM47_15300: ABC transporter substrate-binding protein [K02012]
GYM47_16205: ABC transporter substrate-binding protein [K02012]
GYM47_14560: iron ABC transporter permease [K02011]
GYM47_15305: iron ABC transporter permease [K02011]
GYM47_14565: ABC transporter ATP-binding protein [K02010; EC 7.2.2.7]
GYM47_15310: ABC transporter ATP-binding protein [K02010; EC 7.2.2.7]
GYM47_05960: polyamine ABC transporter substrate-binding protein [K11073]
GYM47_05975: ABC transporter permease subunit [K11074]
GYM47_05970: ABC transporter permease subunit [K11075]
potA (GYM47_05965): polyamine ABC transporter ATP-binding protein [K11076; EC 7.6.2.16]
GYM47_12145: ABC transporter substrate-binding protein [K02002]
GYM47_13185: glycine betaine ABC transporter substrate-binding protein [K02002]
GYM47_09740: choline ABC transporter substrate-binding protein [K02002]
GYM47_13180: proline/glycine betaine ABC transporter permease [K02001]
GYM47_13175: glycine betaine/L-proline ABC transporter ATP-binding protein [K02000; EC 7.6.2.9]
GYM47_08215: ABC transporter substrate-binding protein [K05845]
GYM47_08220: ABC transporter permease [K05846]
GYM47_08230: ABC transporter permease [K05846]
GYM47_08225: ABC transporter ATP-binding protein [K05847; EC 7.6.2.9]
malE (GYM47_06950): maltose/maltodextrin ABC transporter substrate-binding protein MalE [K10108]
malF (GYM47_06945): maltose ABC transporter permease MalF [K10109]
malG (GYM47_06940): maltose ABC transporter permease MalG [K10110]
ugpC (GYM47_04950): sn-glycerol-3-phosphate ABC transporter ATP-binding protein UgpC [K10111; EC 7.5.2.-]
ugpC (GYM47_06860): sn-glycerol-3-phosphate ABC transporter ATP-binding protein UgpC [K10111; EC 7.5.2.-]
ugpC (GYM47_06900): sn-glycerol-3-phosphate ABC transporter ATP-binding protein UgpC [K10111; EC 7.5.2.-]
GYM47_05190: ABC transporter ATP-binding protein [K10112; EC 7.5.2.-]
GYM47_04935: sugar ABC transporter substrate-binding protein [K10227]
GYM47_04940: sugar ABC transporter permease [K10228]
GYM47_04945: carbohydrate ABC transporter permease [K10229]
GYM47_04440: ABC transporter substrate-binding protein [K10236]
GYM47_06880: ABC transporter substrate-binding protein [K10236]
GYM47_06875: sugar ABC transporter permease [K10237]
GYM47_06870: carbohydrate ABC transporter permease [K10238]
GYM47_10700: ABC transporter substrate-binding protein [K07323]
GYM47_08260: MCE family protein [K02067]
mlaD (GYM47_10705): outer membrane lipid asymmetry maintenance protein MlaD [K02067]
GYM47_08270: ABC transporter permease [K02066]
mlaE (GYM47_10710): lipid asymmetry maintenance ABC transporter permease subunit MlaE [K02066]
GYM47_10695: STAS domain-containing protein [K07122]
GYM47_08265: ATP-binding cassette domain-containing protein [K02065]
GYM47_10715: ATP-binding cassette domain-containing protein [K02065]
GYM47_05175: carbohydrate ABC transporter substrate-binding protein [K17315]
GYM47_05180: sugar ABC transporter permease [K17316]
GYM47_05185: carbohydrate ABC transporter permease [K17317]
GYM47_09790: carbohydrate ABC transporter substrate-binding protein [K17321]
GYM47_09775: sugar ABC transporter permease [K17322]
GYM47_09780: carbohydrate ABC transporter permease [K17323]
GYM47_09765: ABC transporter ATP-binding protein [K17324]
GYM47_09770: ABC transporter ATP-binding protein [K17325]
GYM47_15235: ABC transporter substrate-binding protein [K05813]
ugpB (GYM47_01260): sn-glycerol-3-phosphate ABC transporter substrate-binding protein UgpB [K05813]
GYM47_15240: sugar ABC transporter permease [K05814]
ugpA (GYM47_01255): sn-glycerol-3-phosphate ABC transporter permease UgpA [K05814]
GYM47_15245: carbohydrate ABC transporter permease [K05815]
ugpE (GYM47_01250): sn-glycerol-3-phosphate ABC transporter permease UgpE [K05815]
GYM47_15230: ABC transporter ATP-binding protein [K05816; EC 7.6.2.10]
GYM47_01245: sn-glycerol-3-phosphate import ATP-binding protein UgpC [K05816; EC 7.6.2.10]
GYM47_17365: phosphate ABC transporter substrate-binding protein [K02040]
GYM47_06410: phosphonate ABC transporter substrate-binding protein [K02040]
GYM47_17370: ABC transporter permease subunit [K02037]
pstC (GYM47_06415): phosphate ABC transporter permease subunit PstC [K02037]
pstA (GYM47_17375): phosphate ABC transporter permease PstA [K02038]
pstA (GYM47_06420): phosphate ABC transporter permease PstA [K02038]
pstB (GYM47_17380): phosphate ABC transporter ATP-binding protein [K02036; EC 7.3.2.1]
GYM47_06425: phosphate ABC transporter ATP-binding protein [K02036; EC 7.3.2.1]
phnD (GYM47_16730): phosphate/phosphite/phosphonate ABC transporter substrate-binding protein [K02044]
phnD (GYM47_01500): phosphate/phosphite/phosphonate ABC transporter substrate-binding protein [K02044]
phnE (GYM47_16740): phosphonate ABC transporter, permease protein PhnE [K02042]
phnE (GYM47_16745): phosphonate ABC transporter, permease protein PhnE [K02042]
phnE (GYM47_01510): phosphonate ABC transporter, permease protein PhnE [K02042]
phnE (GYM47_01515): phosphonate ABC transporter, permease protein PhnE [K02042]
phnC (GYM47_16735): phosphonate ABC transporter ATP-binding protein [K02041; EC 7.3.2.2]
GYM47_18095: transporter substrate-binding domain-containing protein [K10036]
GYM47_18090: amino acid ABC transporter permease [K10037]
GYM47_18085: amino acid ABC transporter ATP-binding protein [K10038; EC 7.4.2.1]
GYM47_16695: amino acid ABC transporter substrate-binding protein [K09969]
GYM47_16700: amino acid ABC transporter substrate-binding protein [K09969]
GYM47_16705: amino acid ABC transporter permease [K09970]
GYM47_16710: amino acid ABC transporter permease [K09971]
GYM47_16715: amino acid ABC transporter ATP-binding protein [K09972; EC 7.4.2.1]
GYM47_15065: amino acid ABC transporter substrate-binding protein [K16961]
GYM47_15060: amino acid ABC transporter permease [K16962]
GYM47_15055: amino acid ABC transporter ATP-binding protein [K16963]
GYM47_12210: transporter substrate-binding domain-containing protein [K10022]
GYM47_12215: transporter substrate-binding domain-containing protein [K10022]
GYM47_12205: ABC transporter permease [K10023]
GYM47_12200: ABC transporter permease [K10024]
GYM47_12195: ATP-binding cassette domain-containing protein [K10025; EC 7.4.2.1]
GYM47_16250: ABC transporter substrate-binding protein [K01999]
GYM47_00810: ABC transporter substrate-binding protein [K01999]
GYM47_06555: ABC transporter substrate-binding protein [K01999]
GYM47_10030: ABC transporter substrate-binding protein [K01999]
GYM47_16245: branched-chain amino acid ABC transporter permease [K01997]
GYM47_00820: branched-chain amino acid ABC transporter permease [K01997]
GYM47_10025: branched-chain amino acid ABC transporter permease [K01997]
GYM47_00815: branched-chain amino acid ABC transporter permease [K01998]
GYM47_10020: branched-chain amino acid ABC transporter permease [K01998]
GYM47_16235: ABC transporter ATP-binding protein [K01995]
GYM47_00830: ABC transporter ATP-binding protein [K01995]
GYM47_10040: ABC transporter ATP-binding protein [K01995]
GYM47_16230: ABC transporter ATP-binding protein [K01996]
GYM47_00825: ABC transporter ATP-binding protein [K01996]
GYM47_10035: ABC transporter ATP-binding protein [K01996]
GYM47_07760: MetQ/NlpA family ABC transporter substrate-binding protein [K02073]
GYM47_07765: ABC transporter permease [K02072]
GYM47_07770: methionine ABC transporter ATP-binding protein [K02071]
urtA (GYM47_16540): urea ABC transporter substrate-binding protein [K11959]
urtB (GYM47_16535): urea ABC transporter permease subunit UrtB [K11960]
urtC (GYM47_16530): urea ABC transporter permease subunit UrtC [K11961]
urtD (GYM47_16525): urea ABC transporter ATP-binding protein UrtD [K11962]
urtE (GYM47_16520): urea ABC transporter ATP-binding subunit UrtE [K11963]
GYM47_08400: ABC transporter substrate-binding protein [K13893]
GYM47_08395: microcin C ABC transporter permease YejB [K13894]
GYM47_08390: ABC transporter permease [K13895]
GYM47_08385: ABC transporter ATP-binding protein [K13896]
GYM47_13115: ABC transporter substrate-binding protein [K25286]
GYM47_13110: iron ABC transporter permease [K23186]
GYM47_13105: iron ABC transporter permease [K23187]
GYM47_13100: ABC transporter ATP-binding protein [K23188; EC 7.2.2.17, 7.2.2.-]
GYM47_16800: ABC transporter substrate-binding protein [K23227]
fhuB (GYM47_04135): Fe(3+)-hydroxamate ABC transporter permease FhuB [K23228]
GYM47_04125: ATP-binding cassette domain-containing protein [K10829; EC 7.2.2.16]
GYM47_03485: zinc ABC transporter solute-binding protein [K09815]
GYM47_03520: metal-binding protein ZinT [K09815]
GYM47_03495: hypothetical protein [K09816]
GYM47_03490: metal ABC transporter ATP-binding protein [K09817; EC 7.2.2.20]
GYM47_11440: chain-length determining protein [K10107]
GYM47_11445: ABC transporter permease [K09688]
GYM47_11425: ABC transporter ATP-binding protein [K09689; EC 7.6.2.12]
GYM47_10480: lipoprotein-releasing ABC transporter permease subunit [K09808]
GYM47_10475: ATP-binding cassette domain-containing protein [K09810; EC 7.6.2.-]
ccmD (GYM47_03740): heme exporter protein CcmD [K02196]
GYM47_03735: heme ABC transporter permease [K02195]
ccmB (GYM47_03730): heme exporter protein CcmB [K02194]
ccmA (GYM47_03725): cytochrome c biogenesis heme-transporting ATPase CcmA [K02193; EC 7.6.2.5]
lptF (GYM47_02905): LPS export ABC transporter permease LptF [K07091]
lptG (GYM47_02910): LPS export ABC transporter permease LptG [K11720]
lptB (GYM47_10740): LPS export ABC transporter ATP-binding protein [K06861; EC 7.5.2.5]
GYM47_02565: FtsX-like permease family protein [K09811]
ftsE (GYM47_02560): cell division ATP-binding protein FtsE [K09812]
msbA (GYM47_10460): lipid A export permease/ATP-binding protein MsbA [K11085; EC 7.5.2.6]
GYM47_12835: ABC transporter ATP-binding protein [K18893]
GYM47_11865: type I secretion system permease/ATPase [K12541]
GYM47_02870: type I secretion system permease/ATPase [K12541]
cydC (GYM47_07995): thiol reductant ABC exporter subunit CydC [K16012]
cydD (GYM47_07990): thiol reductant ABC exporter subunit CydD [K16013]
GYM47_04115: multidrug ABC transporter permease/ATP-binding protein [K06159]
